Organism: Gymnopilus dilepis. Proteins placed by automatic annotation (unreviewed entries).

Other members. Genes: CVT26_008219 (A0A409XX72)

Pathway: GDP-L-fucose biosynthesis via de novo pathway (nucleotide-sugar biosynthesis) in Gymnopilus dilepis.
